# Protein modification > phosphorylation > TKL protein kinase superfamily > RLCK-VII receptor-like protein kinase families > receptor-like protein kinase (RLCK-VIIa)

Organism: Aegilops tauschii
Source: MapMan bin assignment (PLAZA 5.0)

Genes assigned to this bin (42):
- AET1Gv20065700
- AET1Gv20340900
- AET1Gv20362400
- AET1Gv20688000
- AET2Gv20063000
- AET2Gv20151200
- AET2Gv20197800
- AET2Gv20234000
- AET2Gv20355700
- AET2Gv20646200
- AET2Gv20898400
- AET2Gv21160700
- AET3Gv20402800
- AET3Gv20522200
- AET3Gv20743000
- AET3Gv21029600
- AET3Gv21239400
- AET3Gv21259100
- AET4Gv20260200
- AET4Gv20279300
- AET4Gv20434300
- AET4Gv20514500
- AET4Gv20531700
- AET4Gv20581100
- AET4Gv20671200
- AET4Gv20770500
- AET4Gv20770600
- AET5Gv20376700
- AET5Gv20470700
- AET5Gv20513700
- AET5Gv20572700
- AET5Gv21111100
- AET6Gv20054200
- AET6Gv20132600
- AET6Gv20628800
- AET6Gv20655500
- AET6Gv20961300
- AET7Gv20332500
- AET7Gv20942200
- AET7Gv21165100
- AET7Gv21189300
- AET7Gv21323300

Identifier: 18.4.1.37.1
Parent bin: Protein modification > phosphorylation > TKL protein kinase superfamily > RLCK-VII receptor-like protein kinase families
